One subsystem of AGORA2 Bradyrhizobium japonicum USDA 110, a genome-scale metabolic model of Bradyrhizobium japonicum USDA 110, version 2.01: 4 reactions and 3 genes.

reaction | equation | compartment | EC | gene rule | PMID
Myo-Inositol 1-Phosphatase | H2O + 1D-myo-inositol 1-phosphate(2-) -> myo-inositol + phosphate | cytosol | 3.1.3.25 | AAV28_RS04505 | -
inositol 2 dehydrogenase | myo-inositol + NAD+ -> 2-Inosose + H+ + NADH | cytosol | 1.1.1.18 | AAV28_RS29175 or AAV28_RS26510 | -
Myo-Inositol 3-Phosphatase | H2O + 1D-myo-inositol 3-phosphate(2-) -> myo-inositol + phosphate | cytosol | 3.1.3.25 | AAV28_RS04505 | -
Myo-Inositol 4-Phosphatase | H2O + 1D-myo-inositol 4-phosphate(2-) -> myo-inositol + phosphate | cytosol | 3.1.3.25 | AAV28_RS04505 | -

Subsystem: Inositol phosphate metabolism